# Pentose and glucuronate interconversions - Flavivirga eckloniae
KEGG pathway fek00040
Organism: Flavivirga eckloniae (Prokaryotes > Bacteria > Bacteroidota > Flavivirga)
Genes are placed on KEGG's reference pathway by orthology. The organism may not use every step.
Class: Metabolism > Carbohydrate metabolism

Galacturonate degradation, bacteria, galacturonate => pyruvate + glyceraldehyde-3P (module M00631, complete in this genome):
Step 1: D-Galacturonate <=> D-Tagaturonate (R01983, EC 5.3.1.12). Catalysed by glucuronate isomerase: C1H87_01980.
Step 2: D-Tagaturonate => D-Altronate. D-Altronate + NAD+ <=> D-Tagaturonate + NADH + H+ (R02555, EC 1.1.1.58). Catalysed by tagaturonate reductase: C1H87_17910.
Step 3: D-Altronate => 2-Dehydro-3-deoxy-D-gluconate. D-Altronate <=> 2-Dehydro-3-deoxy-D-gluconate + H2O (R01540, EC 4.2.1.7). Catalysed by altronate hydrolase: C1H87_17915.
Step 4: 2-Dehydro-3-deoxy-D-gluconate <=> 2-Dehydro-3-deoxy-6-phospho-D-gluconate. ATP + 2-Dehydro-3-deoxy-D-gluconate <=> ADP + 2-Dehydro-3-deoxy-6-phospho-D-gluconate (R01541, EC 2.7.1.45). Catalysed by 2-dehydro-3-deoxygluconokinase: C1H87_07030, C1H87_08105, C1H87_22420.
Step 5: 2-Dehydro-3-deoxy-6-phospho-D-gluconate <=> Pyruvate + D-Glyceraldehyde 3-phosphate. 2-Dehydro-3-deoxy-6-phospho-D-gluconate <=> D-Glyceraldehyde 3-phosphate + Pyruvate (R05605, EC 4.1.2.14). Catalysed by 2-dehydro-3-deoxyphosphogluconate aldolase / (4S)-4-hydroxy-2-oxoglutarate aldolase: C1H87_07025, C1H87_07270, C1H87_08100.

Further reactions:
UDP-glucose <=> UDP-glucuronate. UDP-glucose + H2O + 2 NAD+ <=> UDP-glucuronate + 2 NADH + 2 H+ (R00286, EC 1.1.1.22). Catalysed by UDPglucose 6-dehydrogenase: C1H87_11925.
D-Glucuronate <=> L-Gulonate. L-Gulonate + NADP+ <=> D-Glucuronate + NADPH + H+ (R01481, EC 1.1.1.2). Catalysed by alcohol dehydrogenase (NADP+): C1H87_10220.
D-Xylulose <=> D-Xylulose 5-phosphate. ATP + D-Xylulose <=> ADP + D-Xylulose 5-phosphate (R01639, EC 2.7.1.17). Catalysed by xylulokinase: C1H87_17870.
D-Glucuronate <=> D-Fructuronate (R01482, EC 5.3.1.12). Catalysed by glucuronate isomerase: C1H87_01980.
D-Mannonate <=> 2-Dehydro-3-deoxy-D-gluconate. D-Mannonate <=> 2-Dehydro-3-deoxy-D-gluconate + H2O (R05606, EC 4.2.1.8). Catalysed by mannonate dehydratase: C1H87_12730, uxuA (C1H87_01985).
D-Xylose <=> D-Xylulose (R01432, EC 5.3.1.5). Catalysed by xylose isomerase: C1H87_13700, xylA (C1H87_17865).
D-Xylulose <=> D-Lyxose (R01898, EC 5.3.1.15). Catalysed by D-lyxose ketol-isomerase: C1H87_13695.
5-Dehydro-4-deoxy-D-glucuronate <=> (4S)-4,6-Dihydroxy-2,5-dioxohexanoate (R04383, EC 5.3.1.17). Catalysed by 4-deoxy-L-threo-5-hexosulose-uronate ketol-isomerase: C1H87_18185, C1H87_11125.
4-Deoxy-L-threo-hex-4-enopyranuronate <=> 5-Dehydro-4-deoxy-D-glucuronate (R13196, EC 4.2.99.25). Catalysed by unsaturated pyranuronate lyase: C1H87_08180.
2-Dehydro-3-deoxy-D-gluconate <=> (4S)-4,6-Dihydroxy-2,5-dioxohexanoate. 2-Dehydro-3-deoxy-D-gluconate + NAD+ <=> (4S)-4,6-Dihydroxy-2,5-dioxohexanoate + NADH + H+ (R01542, EC 1.1.1.127). Catalysed by 2-dehydro-3-deoxy-D-gluconate 5-dehydrogenase: C1H87_18160.
D-Ribulose 5-phosphate <=> D-Xylulose 5-phosphate (R01529, EC 5.1.3.1). Catalysed by ribulose-phosphate 3-epimerase: C1H87_06970.

Modules complete in this genome:
Galacturonate degradation, bacteria, galacturonate => pyruvate + glyceraldehyde-3P (M00631)
